A KEGG organism pathway
Organism: Eutypa lata (Eukaryotes > Fungi > Ascomycetes > Sordariomycetes)
Derived from the reference map by orthology, which does not show that the pathway is active here.

Reaction sequence 1:
1. Acetyl-CoA + Oxaloacetate <=> Citrate. Citrate + CoA <=> Acetyl-CoA + H2O + Oxaloacetate (R00351, EC 2.3.3.1). Catalysed by citrate synthase: UCREL1_6742, UCREL1_7443, UCREL1_2865, UCREL1_9269, UCREL1_10582.
2. Citrate <=> cis-Aconitate. Citrate <=> cis-Aconitate + H2O (R01325, EC 4.2.1.3). Catalysed by aconitate hydratase: UCREL1_7711.
3. cis-Aconitate <=> Isocitrate. Isocitrate <=> cis-Aconitate + H2O (R01900, EC 4.2.1.3). Catalysed by aconitate hydratase: UCREL1_7711.
4. Isocitrate => Glyoxylate. Isocitrate <=> Succinate + Glyoxylate (R00479, EC 4.1.3.1). Catalysed by isocitrate/methylisocitrate lyase: UCREL1_6705, UCREL1_10049.
5. Acetyl-CoA + Glyoxylate <=> (S)-Malate. (S)-Malate + CoA <=> Acetyl-CoA + H2O + Glyoxylate (R00472, EC 2.3.3.9). Catalysed by malate synthase: UCREL1_9042.
6. (S)-Malate <=> Oxaloacetate. (S)-Malate + NAD+ <=> Oxaloacetate + NADH + H+ (R00342, EC 1.1.1.37). Catalysed by malate dehydrogenase: UCREL1_10320, UCREL1_10298.

Reaction sequence 2 (genes listed for only part of it):
1. D-Ribulose 1,5-bisphosphate => 2-Phosphoglycolate + 3-Phospho-D-glycerate. Reaction R03140. No gene is listed for this step.
2. 2-Phosphoglycolate => Glycolate. Reaction R01334. No gene is listed for this step.
3. Glycolate + Oxygen <=> Glyoxylate + Hydrogen peroxide (R00475, EC 1.1.3.15). Catalysed by (S)-2-hydroxy-acid oxidase: UCREL1_10073.
4. Hydrogen peroxide => Oxygen. 2 Hydrogen peroxide <=> Oxygen + 2 H2O (R00009, EC 1.11.1.6). Catalysed by catalase: UCREL1_2919, UCREL1_6223.
5. From the product of step 3: Glyoxylate + L-Glutamate => 2-Oxoglutarate + Glycine. Glycine + 2-Oxoglutarate <=> Glyoxylate + L-Glutamate (R00372, EC 2.6.1.44). Catalysed by alanine-glyoxylate transaminase / serine-glyoxylate transaminase / serine-pyruvate transaminase: UCREL1_265.
  Alternative to step 5: Glyoxylate => Glycine. L-Alanine + Glyoxylate <=> Pyruvate + Glycine (R00369, EC 2.6.1.44). Catalysed by alanine-glyoxylate transaminase / serine-glyoxylate transaminase / serine-pyruvate transaminase: UCREL1_265.
6. Glycine => L-Serine. 5,10-Methylenetetrahydrofolate + Glycine + H2O <=> Tetrahydrofolate + L-Serine (R00945, EC 2.1.2.1). Catalysed by glycine hydroxymethyltransferase: UCREL1_7810, UCREL1_3090.
7. L-Serine + Glyoxylate <=> Hydroxypyruvate + Glycine (R00588, EC 2.6.1.45). Catalysed by alanine-glyoxylate transaminase / serine-glyoxylate transaminase / serine-pyruvate transaminase: UCREL1_265.
8. Hydroxypyruvate => D-Glycerate. D-Glycerate + NAD+ <=> Hydroxypyruvate + NADH + H+ (R01388, EC 1.1.1.26). Catalysed by glyoxylate reductase: UCREL1_1347.
9. D-Glycerate => 3-Phospho-D-glycerate. ATP + D-Glycerate <=> ADP + 3-Phospho-D-glycerate (R01514, EC 2.7.1.31). Catalysed by D-glycerate 3-kinase: UCREL1_10960.
10. From the product of step 7: Glycine => Ammonia. Glycine + Tetrahydrofolate + NAD+ <=> 5,10-Methylenetetrahydrofolate + Ammonia + CO2 + NADH + H+ (R01221, EC 1.4.1.27). Catalysed by glycine cleavage system P protein (glycine dehydrogenase): UCREL1_2292; dihydrolipoyl dehydrogenase: UCREL1_3410; glycine cleavage system T protein (aminomethyltransferase): UCREL1_595; glycine cleavage system H protein: UCREL1_3894.

Further reactions:
  Acetyl-CoA => Acetoacetyl-CoA. 2 Acetyl-CoA <=> CoA + Acetoacetyl-CoA (R00238, EC 2.3.1.9). Catalysed by acetyl-CoA C-acetyltransferase: UCREL1_2449, UCREL1_5093.
  Oxalate => Formate. Oxalate <=> Formate + CO2 (R00522, EC 4.1.1.2). Catalysed by oxalate decarboxylase: UCREL1_4788.
  Formate <=> CO2. Formate + NAD+ <=> H+ + CO2 + NADH (R00519, EC 1.17.1.9). Catalysed by formate dehydrogenase: UCREL1_9406.
  Oxalate => Oxalyl-CoA. ATP + Oxalate + CoA <=> AMP + Diphosphate + Oxalyl-CoA (R01558, EC 6.2.1.8). Catalysed by oxalate---CoA ligase: UCREL1_5160.
  Glycolate <=> Glyoxylate. Glycolate + NAD+ <=> Glyoxylate + NADH + H+ (R00717, EC 1.1.1.26). Catalysed by glyoxylate reductase: UCREL1_1347.
  L-Glutamate => L-Glutamine. ATP + L-Glutamate + Ammonia <=> ADP + Orthophosphate + L-Glutamine (R00253, EC 6.3.1.2). Catalysed by glutamine synthetase: UCREL1_1193, UCREL1_7327.
  D-Glycerate => 2-Phospho-D-glycerate. D-Glycerate + ATP <=> 2-Phospho-D-glycerate + ADP (R08572, EC 2.7.1.165). Catalysed by glycerate 2-kinase: UCREL1_11204.
  Acetate => Acetyl-CoA. ATP + Acetate + CoA <=> AMP + Diphosphate + Acetyl-CoA (R00235, EC 6.2.1.1). Catalysed by acetyl-CoA synthetase: UCREL1_11695.
  4-Hydroxy-2-oxoglutarate <=> Pyruvate + Glyoxylate (R00470, EC 4.1.3.16). Catalysed by 4-hydroxy-2-oxoglutarate aldolase: UCREL1_10034, UCREL1_7875, UCREL1_3023, UCREL1_8344, UCREL1_4493, UCREL1_1, UCREL1_9767.
  N-Formylderivatives => Formate. Formamide + H2O <=> Formate + Ammonia (R00524, EC 3.5.1.49). Catalysed by formamidase: UCREL1_2403.
  N-Formylderivatives => Formate. 10-Formyltetrahydrofolate + H2O <=> Formate + Tetrahydrofolate (R00944, EC 3.5.1.10). Catalysed by formyltetrahydrofolate deformylase: UCREL1_8108.
  N-Formylderivatives => Formate. L-Formylkynurenine + H2O <=> Formate + L-Kynurenine (R01959, EC 3.5.1.9). Catalysed by kynurenine formamidase: UCREL1_7174, UCREL1_4377.

Compounds on the reference map, across all species:
Oxygen; CO2; Ammonia; Pyruvate; Acetyl-CoA; L-Glutamate; 2-Oxoglutarate; Hydrogen peroxide; Acetate; Oxaloacetate; Glycine; Succinate; Glyoxylate; Formate; L-Glutamine; L-Serine; Succinyl-CoA; Propanoyl-CoA; Glycerone phosphate; Butanoyl-CoA; (S)-Malate; Citrate; Glycolate; Hydroxypyruvate; 3-Phospho-D-glycerate; Oxalate; D-Glycerate; Glycolaldehyde; Isocitrate; Oxalyl-CoA; Acetoacetyl-CoA; cis-Aconitate; meso-Tartaric acid; 2-Phospho-D-glycerate; (S)-Methylmalonyl-CoA; Formyl-CoA; Crotonoyl-CoA; Pentanoyl-CoA; (R,R)-Tartaric acid; Dihydroxyfumarate; 2-Phosphoglycolate; 4-Hydroxy-2-oxoglutarate; 2-Hydroxy-3-oxopropanoate; D-Ribulose 1,5-bisphosphate; (R)-Methylmalonyl-CoA; Ethylene glycol; Mesaconate; 3-Ethylmalate; 3-Oxalomalate; 3-Propylmalate; Formyl phosphate; 2-Hydroxy-3-oxoadipate; 2-Hydroxy-3-oxosuccinate; trans-2,3-Epoxysuccinate; (R)-3-Hydroxybutanoyl-CoA; L-threo-3-Methylaspartate; L-Malyl-CoA; L-erythro-3-Methylmalyl-CoA; 2-Methylfumaryl-CoA; N-Formylderivatives; (2S)-Ethylmalonyl-CoA; (2S)-Methylsuccinyl-CoA; (2R)-Ethylmalonyl-CoA; D-Ribulose 1-phosphate

This pathway is Glyoxylate and dicarboxylate metabolism - Eutypa lata.
KEGG pathway ela00630
Class: Metabolism > Carbohydrate metabolism

Modules complete in this genome:
  Glyoxylate cycle (M00012)
  Glycine cleavage system (M00621)

Related pathways:
  Glycolysis / Gluconeogenesis; Citrate cycle (TCA cycle); Pentose phosphate pathway; Ascorbate and aldarate metabolism; Fatty acid degradation; Purine metabolism; Alanine, aspartate and glutamate metabolism; Glycine, serine and threonine metabolism; Pyruvate metabolism; Carbon fixation by Calvin cycle; Vitamin B6 metabolism; Nitrogen metabolism
